Selenocysteinyl-tRNA(Sec) biosynthesis in Kribbella albertanoniae

Class: Aminoacyl-tRNA biosynthesis. Proteins placed by automatic annotation (unreviewed entries).

Sub-pathway: L-seryl-tRNA(Sec) from L-serine and tRNA(Sec)
Step 1 of 1: serine--tRNA ligase (EC 6.1.1.11). Genes: serS (E1261_31760, A0A4R4PJJ9)
  tRNA(Sec) + L-serine + ATP = L-seryl-tRNA(Sec) + AMP + diphosphate + H(+) [RHEA:42580]
  tRNA(Ser) + L-serine + ATP = L-seryl-tRNA(Ser) + AMP + diphosphate + H(+) [RHEA:12292]
